Pathway: Phospholipase D signaling pathway - Dasypus novemcinctus (nine-banded armadillo)
KEGG pathway dnm04072
Organism: Dasypus novemcinctus (nine-banded armadillo) (Eukaryotes > Animals > Mammals > other Eutheria)
The steps and any description are KEGG's general ones. This genome's genes are matched to them by orthology.
Class: Environmental Information Processing > Signal transduction

Phospholipase D (PLD) is an essential enzyme responsible for the production of the lipid second messenger phosphatidic acid (PA), which is involved in fundamental cellular processes, including membrane trafficking, actin cytoskeleton remodeling, cell proliferation and cell survival. PLD activity can be stimulated by a large number of cell surface receptors and is elaborately regulated by intracellular factors, including protein kinase C isoforms, small GTPases of the ARF, Rho and Ras families and the phosphoinositide, phosphatidylinositol 4,5-bisphosphate (PIP2). The PLD-produced PA activates signaling proteins and acts as a node within the membrane to which signaling proteins translocate. Several signaling proteins, including Raf-1 and mTOR, directly bind PA to mediate translocation or activation, respectively.

[Interactions and regulation (reference wiring, genes placed by orthology)]
* EGF activates EGFR group (EGFR, PDGFRA, PDGFRB, KIT, INSR).
* EGFR group activates GRB2, SHC1 group (SHC1, SHC2, SHC3, SHC4), GAB1/GAB2, PTPN11 and PIK3CB group (PIK3CB, PIK3CD, PIK3CA, PIK3R3, PIK3R2, PIK3R1).
* SHC1 group activates SOS2.
* SOS2 activates HRAS group (HRAS, KRAS, NRAS, MRAS, RRAS, RRAS2, 101414240 [NRAS]).
* HRAS group activates RALGDS group (RALGDS, 101411563 [RALGDS], 101411689 [RALGDS], 101413433 [RALGDS], 101413494 [RALGDS], 101414344 [RALGDS], 101416511 [RALGDS], 101418699 [RALGDS], 101419028 [RALGDS], 101419675 [RALGDS], 101419801 [RALGDS], 101419900 [RALGDS], 101420394 [RALGDS], 101421543 [RALGDS], 101421938 [RALGDS], 101423539 [RALGDS], 101424175 [RALGDS], 101424964 [RALGDS], 101425018 [RALGDS], 101425147 [RALGDS], 101425228 [RALGDS], 101428037 [RALGDS], 101429523 [RALGDS], 101430859 [RALGDS], 101432719 [RALGDS], 101432932 [RALGDS], 101433374 [RALGDS], 101435973 [RALGDS], 101437183 [RALGDS], 101439197 [RALGDS], 101440090 [RALGDS], 101441865 [RALGDS], 101443536 [RALGDS], 101443821 [RALGDS], 101444389 [RALGDS], 101445955 [RALGDS], 101447303 [RALGDS], 105745277 [RALGDS]).
* RALGDS group activates RALA/RALB.
* RALA/RALB activates PLD2/101441754 [PLD1_2].
* PLD2/101441754 [PLD1_2] activates Phosphatidate.
* Phosphatidate activates MTOR, SPHK1/SPHK2, RAF1 and PIP5K1C/PIP5K1B/101425321 [PIP5K].
* RAF1 activates MAP2K1/MAP2K2 by phosphorylation.
* MAP2K1/MAP2K2 activates MAPK1/MAPK3 by phosphorylation.
* SPHK1/SPHK2 activates Sphingosine 1-phosphate.
* PIP5K1C/PIP5K1B/101425321 [PIP5K] activates 1-Phosphatidyl-D-myo-inositol 4,5-bisphosphate.
* 1-Phosphatidyl-D-myo-inositol 4,5-bisphosphate activates PLD2/101441754 [PLD1_2].
* GRB2 activates SOS2.
* PTPN11 activates SOS2.
* GAB1/GAB2 activates SOS2.
* PIK3CB group activates Phosphatidylinositol-3,4,5-trisphosphate.
* Phosphatidylinositol-3,4,5-trisphosphate activates AKT2/AKT3/AKT1, ARF1/ARF6/101417169 [ARF1_2] and RHOA/101443396 [RHOA].
* AKT2/AKT3/AKT1 inhibits TSC1/TSC2 by phosphorylation.
* TSC1/TSC2 inhibits RHEB.
* RHEB activates MTOR.
* RHOA/101443396 [RHOA] activates PLD2/101441754 [PLD1_2].
* ARF1/ARF6/101417169 [ARF1_2] activates PLD2/101441754 [PLD1_2].
* PDGFA group (PDGFA, PDGFB, PDGFD, PDGFC) activates EGFR group.
* KITLG activates EGFR group.
* PLCG1/PLCG2 activates D-myo-Inositol 1,4,5-trisphosphate and Diacylglycerol.
* Diacylglycerol activates PRKCA.
* PRKCA activates PLD2/101441754 [PLD1_2].
* F2 activates AGTR1 group (AGTR1, F2R, GRM1, GRM2, GRM3, GRM4, GRM5, GRM6, GRM7, GRM8, AVPR1A, AVPR1B, AVPR2, LPAR1, LPAR2, LPAR3, LPAR5, LPAR6, PTGFR, CXCR1, 101441256 [CXCR2]).
* AGTR1 group indirectly activates PLCB3 group (PLCB3, PLCB4, PLCB1, PLCB2).
* AGTR1 group activates GNA12, GNA13 and 101428152 [GNAS].
* GNA12 activates PTK2B.
* PTK2B activates RHOA/101443396 [RHOA].
* PLCB3 group activates Diacylglycerol.
* 101428152 [GNAS] activates ADCY1 group (ADCY1, ADCY3, ADCY4, ADCY5, ADCY6, ADCY7, ADCY8, ADCY9).
* ADCY1 group activates 3',5'-Cyclic AMP.
* 3',5'-Cyclic AMP activates RAPGEF3/RAPGEF4.
* RAPGEF3/RAPGEF4 activates RRAS/RRAS2.
* RRAS/RRAS2 activates PLD2/101441754 [PLD1_2].
* GNA13 activates PIK3CG/PIK3R5.
* PIK3CG/PIK3R5 activates Phosphatidylinositol-3,4,5-trisphosphate.
* Phosphatidylinositol-3,4,5-trisphosphate activates CYTH2 group (CYTH2, CYTH3, CYTH1, CYTH4).
* CYTH2 group activates ARF1/101417169 [ARF1_2].
* ARF1/101417169 [ARF1_2] activates PLD2/101441754 [PLD1_2].
* AGT activates AGTR1 group.
* 101423469 [IGH] activates FCER1A group (FCER1A, FCER1G, 101417880 [MS4A2], 111760411 [MS4A2]).
* FCER1A group activates FYN and SYK.
* FYN activates GAB2 by phosphorylation.
* GAB2 activates PIK3CB group.
* SYK activates GAB2 by phosphorylation.
* AVP/101426738 [AVP]/101431339 [AVP] activates AGTR1 group.
* Prostaglandin F2alpha activates AGTR1 group.
* 1-Acyl-sn-glycerol 3-phosphate activates AGTR1 group.
* L-Glutamate activates AGTR1 group.
* CXCL8 activates AGTR1 group.

[Genes]
* DGKA (101410637): diacylglycerol kinase alpha isoform X1 [K00901; EC 2.7.1.107]
* PLCG1 (101411498): 1-phosphatidylinositol 4,5-bisphosphate phosphodiesterase gamma-1 [K01116; EC 3.1.4.11]
* PDGFRB (101411552): platelet-derived growth factor receptor beta [K05089; EC 2.7.10.1]
* ADCY1 (101411559): adenylate cyclase type 1 [K08041; EC 4.6.1.1]
* 101411563: ral guanine nucleotide dissociation stimulator [K08732]
* ADCY3 (101411573): adenylate cyclase type 3 [K08043; EC 4.6.1.1]
* 101411689: ral guanine nucleotide dissociation stimulator [K08732]
* DGKZ (101411746): diacylglycerol kinase zeta isoform X3 [K00901; EC 2.7.1.107]
* KRAS (101412233): GTPase KRas isoform X4 [K07827]
* RALGDS (101412328): ral guanine nucleotide dissociation stimulator isoform X1 [K08732]
* KITLG (101413067): kit ligand isoform X1 [K05461]
* TSC2 (101413281): tuberin [K07207]
* 101413433: ral guanine nucleotide dissociation stimulator [K08732]
* RHOA (101413434): transforming protein RhoA [K04513]
* 101413494: ral guanine nucleotide dissociation stimulator [K08732]
* PLCB3 (101413654): 1-phosphatidylinositol 4,5-bisphosphate phosphodiesterase beta-3 isoform X2 [K05858; EC 3.1.4.11]
* PLA2G4B (101413986): cytosolic phospholipase A2 [K16342; EC 3.1.1.4]
* FYN (101414233): tyrosine-protein kinase Fyn isoform X1 [K05703; EC 2.7.10.2]
* 101414240: LOW QUALITY PROTEIN: GTPase NRas-like [K07828]
* 101414344: ral guanine nucleotide dissociation stimulator [K08732]
* PDGFB (101414417): platelet-derived growth factor subunit B [K17386]
* GNA13 (101414963): guanine nucleotide-binding protein subunit alpha-13 [K04639]
* PDGFD (101415497): platelet-derived growth factor D isoform X1 [K05450]
* CYTH2 (101415773): cytohesin-2 [K18441]
* PIK3CG (101416053): phosphatidylinositol 4,5-bisphosphate 3-kinase catalytic subunit gamma isoform [K21289; EC 2.7.1.153]
* DGKG (101416386): diacylglycerol kinase gamma isoform X2 [K00901; EC 2.7.1.107]
* DNM2 (101416463): dynamin-2 [K23484; EC 3.6.5.5]
* 101416511: ral guanine nucleotide dissociation stimulator [K08732]
* 101417169: LOW QUALITY PROTEIN: ADP-ribosylation factor 2-like [K07937]
* ADCY5 (101417345): adenylate cyclase type 5 [K08045; EC 4.6.1.1]
* SHC3 (101417480): LOW QUALITY PROTEIN: SHC-transforming protein 3 [K17448]
* RAPGEF3 (101417819): rap guanine nucleotide exchange factor 3 [K08014]
* 101417880: high affinity immunoglobulin epsilon receptor subunit beta [K08090]
* RHEB (101417998): GTP-binding protein Rheb [K07208]
* 101418699: ral guanine nucleotide dissociation stimulator [K08732]
* EGF (101418748): pro-epidermal growth factor isoform X1 [K04357]
* AKT2 (101419022): RAC-beta serine/threonine-protein kinase isoform X1 [K04456; EC 2.7.11.1]
* 101419028: ral guanine nucleotide dissociation stimulator [K08732]
* ADCY4 (101419332): adenylate cyclase type 4 [K08044; EC 4.6.1.1]
* HRAS (101419480): GTPase HRas isoform X1 [K02833]
* 101419675: ral guanine nucleotide dissociation stimulator [K08732]
* 101419801: ral guanine nucleotide dissociation stimulator [K08732]
* PLCB4 (101419878): LOW QUALITY PROTEIN: 1-phosphatidylinositol 4,5-bisphosphate phosphodiesterase beta-4 [K05858; EC 3.1.4.11]
* 101419900: ral guanine nucleotide dissociation stimulator [K08732]
* RALB (101420195): ras-related protein Ral-B isoform X1 [K07835]
* PLCB1 (101420315): 1-phosphatidylinositol 4,5-bisphosphate phosphodiesterase beta-1 isoform X1 [K05858; EC 3.1.4.11]
* 101420394: ral guanine nucleotide dissociation stimulator [K08732]
* PDGFA (101420455): platelet-derived growth factor subunit A [K04359]
* MAP2K2 (101420546): mitogen-activated protein kinase kinase 2 [K04369; EC 2.7.12.2]
* F2 (101420795): prothrombin [K01313; EC 3.4.21.5]
* LPAR1 (101420804): lysophosphatidic acid receptor 1 isoform X1 [K04289]
* PIP5K1C (101420980): LOW QUALITY PROTEIN: phosphatidylinositol 4-phosphate 5-kinase type-1 gamma [K00889; EC 2.7.1.68]
* AGT (101421064): angiotensinogen [K09821]
* RAF1 (101421211): RAF proto-oncogene serine/threonine-protein kinase isoform X1 [K04366; EC 2.7.11.1]
* CYTH3 (101421521): cytohesin-3 isoform X1 [K18441]
* 101421543: ral guanine nucleotide dissociation stimulator [K08732]
* LPAR5 (101421734): lysophosphatidic acid receptor 5 [K08390]
* 101421938: ral guanine nucleotide dissociation stimulator [K08732]
* GRB2 (101422156): growth factor receptor-bound protein 2 [K04364]
* AGPAT3 (101422441): LOW QUALITY PROTEIN: 1-acyl-sn-glycerol-3-phosphate acyltransferase gamma [K13523; EC 2.3.1.51, 2.3.1.-]
* SHC4 (101422617): SHC-transforming protein 4 [K17449]
* ADCY8 (101422732): adenylate cyclase 8 [K08048; EC 4.6.1.1]
* 101423469: putative V-set and immunoglobulin domain-containing-like protein IGHV4OR15-8 [K06856]
* 101423539: ral guanine nucleotide dissociation stimulator [K08732]
* PIK3R3 (101423744): phosphatidylinositol 3-kinase regulatory subunit gamma [K02649]
* SPHK1 (101424126): sphingosine kinase 1 [K04718; EC 2.7.1.91]
* 101424175: ral guanine nucleotide dissociation stimulator [K08732]
* GRM8 (101424413): LOW QUALITY PROTEIN: metabotropic glutamate receptor 8 [K04610]
* RRAS (101424874): ras-related protein R-Ras [K07829]
* 101424964: ral guanine nucleotide dissociation stimulator [K08732]
* 101425018: ral guanine nucleotide dissociation stimulator [K08732]
* 101425147: ral guanine nucleotide dissociation stimulator [K08732]
* DNM3 (101425172): dynamin-3 [K01528; EC 3.6.5.5]
* 101425228: ral guanine nucleotide dissociation stimulator [K08732]
* 101425321: phosphatidylinositol 4-phosphate 5-kinase type-1 alpha [K00889; EC 2.7.1.68]
* GNA12 (101425884): guanine nucleotide-binding protein subunit alpha-12 [K04346]
* 101426738: arginine vasopressin [K05242]
* PIK3CB (101426945): phosphatidylinositol 4,5-bisphosphate 3-kinase catalytic subunit beta isoform [K00922; EC 2.7.1.153]
* AVPR1B (101427074): vasopressin V1b receptor [K04227]
* PLCB2 (101427179): 1-phosphatidylinositol 4,5-bisphosphate phosphodiesterase beta-2 isoform X2 [K05858; EC 3.1.4.11]
* KIT (101427287): mast/stem cell growth factor receptor Kit isoform X1 [K05091; EC 2.7.10.1]
* AGPAT1 (101427811): 1-acyl-sn-glycerol-3-phosphate acyltransferase alpha isoform X2 [K13509; EC 2.3.1.51]
* ADCY7 (101427927): LOW QUALITY PROTEIN: adenylate cyclase type 7 [K08047; EC 4.6.1.1]
* DGKB (101428018): LOW QUALITY PROTEIN: diacylglycerol kinase beta [K00901; EC 2.7.1.107]
* 101428037: ral guanine nucleotide dissociation stimulator [K08732]
* 101428152: guanine nucleotide-binding protein G(s) subunit alpha [K04632]
* PDGFRA (101428297): LOW QUALITY PROTEIN: platelet-derived growth factor receptor alpha [K04363; EC 2.7.10.1]
* PLCG2 (101428386): LOW QUALITY PROTEIN: 1-phosphatidylinositol 4,5-bisphosphate phosphodiesterase gamma-2 [K05859; EC 3.1.4.11]
* AKT3 (101428799): RAC-gamma serine/threonine-protein kinase isoform X1 [K04456; EC 2.7.11.1]
* LPAR2 (101429047): lysophosphatidic acid receptor 2 [K04291]
* 101429523: ral guanine nucleotide dissociation stimulator [K08732]
* PIK3R5 (101429652): phosphoinositide 3-kinase regulatory subunit 5 [K21290]
* PLA2G4F (101429662): cytosolic phospholipase A2 zeta [K16342; EC 3.1.1.4]
* MRAS (101430180): ras-related protein M-Ras [K07831]
* GRM3 (101430245): metabotropic glutamate receptor 3 isoform X1 [K04606]
* MAPK1 (101430570): mitogen-activated protein kinase 1 [K04371; EC 2.7.11.24]
* NRAS (101430817): GTPase NRas [K07828]
* 101430859: ral guanine nucleotide dissociation stimulator [K08732]
* PLA2G4D (101430983): LOW QUALITY PROTEIN: cytosolic phospholipase A2 delta [K16342; EC 3.1.1.4]
* PLPP3 (101431083): phospholipid phosphatase 3 isoform X1 [K01080; EC 3.1.3.4, 3.1.3.113, 3.1.3.114, 3.1.3.115]
* F2R (101431151): proteinase-activated receptor 1 [K03914]
* AVPR2 (101431216): arginine vasopressin receptor 2 [K04228]
* 101431339: arginine vasopressin [K05242]
* PLA2G4E (101431430): cytosolic phospholipase A2 epsilon [K16342; EC 3.1.1.4]
* GRM7 (101431937): metabotropic glutamate receptor 7 [K04609]
* INSR (101431970): insulin receptor isoform X1 [K04527; EC 2.7.10.1]
* FCER1A (101432225): high affinity immunoglobulin epsilon receptor subunit alpha isoform X1 [K08089]
* DGKH (101432231): diacylglycerol kinase eta isoform X4 [K00901; EC 2.7.1.107]
* AGPAT5 (101432523): 1-acyl-sn-glycerol-3-phosphate acyltransferase epsilon [K19007; EC 2.3.1.51]
* DNM1 (101432656): dynamin-1 [K01528; EC 3.6.5.5]
* 101432719: ral guanine nucleotide dissociation stimulator [K08732]
* 101432932: ral guanine nucleotide dissociation stimulator [K08732]
* ARF6 (101433245): ADP-ribosylation factor 6 [K07941]
* PIK3R2 (101433347): phosphatidylinositol 3-kinase regulatory subunit beta [K02649]
* 101433374: ral guanine nucleotide dissociation stimulator [K08732]
* SOS2 (101433544): son of sevenless homolog 2 [K03099]
* MTOR (101434069): LOW QUALITY PROTEIN: serine/threonine-protein kinase mTOR [K07203; EC 2.7.11.1]
* PTPN11 (101435063): tyrosine-protein phosphatase non-receptor type 11 isoform X2 [K07293; EC 3.1.3.48]
* MAP2K1 (101435268): dual specificity mitogen-activated protein kinase kinase 1 isoform X1 [K04368; EC 2.7.12.2]
* PIK3R1 (101435351): phosphatidylinositol 3-kinase regulatory subunit alpha isoform X1 [K02649]
* MAPK3 (101435742): mitogen-activated protein kinase 3 [K04371; EC 2.7.11.24]
* 101435973: ral guanine nucleotide dissociation stimulator [K08732]
* GRM6 (101436023): metabotropic glutamate receptor 6 [K04608]
* GRM4 (101436226): metabotropic glutamate receptor 4 [K04607]
* AVP (101436250): arginine vasopressin [K05242]
* DGKE (101436887): diacylglycerol kinase epsilon [K00901; EC 2.7.1.107]
* DGKI (101436995): diacylglycerol kinase iota isoform X1 [K00901; EC 2.7.1.107]
* AGPAT4 (101437043): 1-acyl-sn-glycerol-3-phosphate acyltransferase delta [K13523; EC 2.3.1.51, 2.3.1.-]
* 101437183: ral guanine nucleotide dissociation stimulator [K08732]
* LPAR3 (101437562): lysophosphatidic acid receptor 3 [K04294]
* AGTR1 (101437710): type-1 angiotensin II receptor [K04166]
* PTGFR (101437821): prostaglandin F2-alpha receptor [K04262]
* PLPP2 (101438156): phospholipid phosphatase 2 isoform X1 [K01080; EC 3.1.3.4, 3.1.3.113, 3.1.3.114, 3.1.3.115]
* SYK (101438211): tyrosine-protein kinase SYK isoform X2 [K05855; EC 2.7.10.2]
* SHC1 (101438260): SHC-transforming protein 1 [K06279]
* AGPAT2 (101438487): lysophosphatidate acyltransferase [K13509; EC 2.3.1.51]
* DGKD (101438679): diacylglycerol kinase delta isoform X1 [K00901; EC 2.7.1.107]
* 101439197: ral guanine nucleotide dissociation stimulator [K08732]
* RALA (101439293): ras-related protein Ral-A [K07834]
* PLA2G4A (101439353): cytosolic phospholipase A2 [K16342; EC 3.1.1.4]
* PIP5K1B (101439384): phosphatidylinositol 4-phosphate 5-kinase type-1 beta [K00889; EC 2.7.1.68]
* GAB2 (101439429): GRB2-associated-binding protein 2 [K08091]
* 101439928: phospholipid phosphatase [K01080; EC 3.1.3.4, 3.1.3.113, 3.1.3.114, 3.1.3.115]
* 101440090: ral guanine nucleotide dissociation stimulator [K08732]
* PLPP1 (101440125): phospholipid phosphatase 1 isoform X1 [K01080; EC 3.1.3.4, 3.1.3.113, 3.1.3.114, 3.1.3.115]
* RAPGEF4 (101440135): rap guanine nucleotide exchange factor 4 isoform X1 [K04351]
* PTK2B (101440141): protein-tyrosine kinase 2-beta [K05871; EC 2.7.10.2]
* CXCR1 (101440815): C-X-C chemokine receptor type 1 [K04175]
* 101441256: C-X-C chemokine receptor type 2 [K05050]
* LPAR6 (101441273): lysophosphatidic acid receptor 6 [K04273]
* AVPR1A (101441406): vasopressin V1a receptor [K04226]
* CXCL8 (101441641): interleukin-8 precursor [K10030]
* 101441754: phospholipase D1-like [K01115; EC 3.1.4.4]
* RRAS2 (101441858): ras-related protein R-Ras2 isoform X1 [K07830]
* 101441865: ral guanine nucleotide dissociation stimulator [K08732]
* ADCY9 (101442901): adenylate cyclase type 9 [K08049; EC 4.6.1.1]
* ADCY6 (101442950): adenylate cyclase type 6 [K08046; EC 4.6.1.1]
* CYTH1 (101443219): cytohesin-1 isoform X1 [K18441]
* 101443396: transforming protein RhoA-like isoform X1 [K04513]
* 101443536: ral guanine nucleotide dissociation stimulator [K08732]
* PDGFC (101443644): platelet-derived growth factor C isoform X1 [K05450]
* PIK3CD (101443761): phosphatidylinositol 4,5-bisphosphate 3-kinase catalytic subunit delta isoform isoform X1 [K00922; EC 2.7.1.153]
* 101443821: ral guanine nucleotide dissociation stimulator [K08732]
* PIK3CA (101444276): phosphatidylinositol 4,5-bisphosphate 3-kinase catalytic subunit alpha isoform [K00922; EC 2.7.1.153]
* 101444389: ral guanine nucleotide dissociation stimulator [K08732]
* GRM2 (101444730): LOW QUALITY PROTEIN: metabotropic glutamate receptor 2 [K04605]
* CYTH4 (101445050): cytohesin-4 [K18441]
* GRM5 (101445594): metabotropic glutamate receptor 5 [K04604]
* AKT1 (101445813): RAC-alpha serine/threonine-protein kinase [K04456; EC 2.7.11.1]
* PLD2 (101445951): phospholipase D2 [K01115; EC 3.1.4.4]
* 101445955: ral guanine nucleotide dissociation stimulator [K08732]
* ARF1 (101446137): ADP-ribosylation factor 1 [K07937]
* SPHK2 (101446304): sphingosine kinase 2 isoform X1 [K04718; EC 2.7.1.91]
* TSC1 (101446801): hamartin isoform X1 [K07206]
* GRM1 (101447287): LOW QUALITY PROTEIN: metabotropic glutamate receptor 1 [K04603]
* 101447303: ral guanine nucleotide dissociation stimulator [K08732]
* SHC2 (101447321): SHC-transforming protein 2 [K17447]
* GAB1 (101447803): GRB2-associated-binding protein 1 isoform X3 [K09593]
* PRKCA (101447838): protein kinase C alpha type isoform X1 [K02677; EC 2.7.11.13]
* DGKQ (101447959): diacylglycerol kinase theta [K00901; EC 2.7.1.107]
* FCER1G (105744140): high affinity immunoglobulin epsilon receptor subunit gamma [K07983]
* 105745277: ral guanine nucleotide dissociation stimulator [K08732]
* EGFR (105746538): epidermal growth factor receptor [K04361; EC 2.7.10.1]
* 111760411: high affinity immunoglobulin epsilon receptor subunit beta [K08090]

[Compounds on the reference map, across all species]
L-Glutamate; Calcium cation; Diacylglycerol; Phosphatidate; 3',5'-Cyclic AMP; Prostaglandin F2alpha; 1-Acyl-sn-glycerol 3-phosphate; D-myo-Inositol 1,4,5-trisphosphate; 1-Phosphatidyl-D-myo-inositol 4,5-bisphosphate; Phosphatidylinositol-3,4,5-trisphosphate; Sphingosine 1-phosphate

[Related pathways]
* Glycerolipid metabolism; MAPK signaling pathway; Ras signaling pathway; Calcium signaling pathway; cAMP signaling pathway; Sphingolipid signaling pathway; Endocytosis; mTOR signaling pathway; PI3K-Akt signaling pathway; Fc epsilon RI signaling pathway
